# Peptidoglycan biosynthesis - Streptococcus equi subsp. zooepidemicus H70
KEGG pathway seq00550
Organism: Streptococcus equi subsp. zooepidemicus H70 (Prokaryotes > Bacteria > Bacilli > Streptococcus)
Genes are placed on KEGG's reference pathway by orthology. The organism may not use every step.
Class: Metabolism > Glycan biosynthesis and metabolism

Peptidoglycan is a macromolecule made of long aminosugar strands cross-linked by short peptides. It forms the cell wall in bacteria surrounding the cytoplasmic membrane. The glycan strands are typically comprised of repeating N-acetylglucosamine (GlcNAc) and N-acetylmuramic acid (MurNAc) disaccharides. Each MurNAc is linked to a peptide of three to five amino acid residues. Disaccharide subunits are first assembled on the cytoplasmic side of the bacterial membrane on a polyisoprenoid anchor (lipid I and II). Polymerization of disaccharide subunits by transglycosylases and cross-linking of glycan strands by transpeptidases occur on the other side of the membrane. Bacterial cell wall biosynthesis inhibitors form a major class of antibiotics.

Reactions:
* UDP-N-acetyl-alpha-D-glucosamine => UDP-N-acetyl-3-(1-carboxyvinyl)-D-glucosamine. Phosphoenolpyruvate + UDP-N-acetyl-alpha-D-glucosamine <=> UDP-N-acetyl-3-(1-carboxyvinyl)-D-glucosamine + Orthophosphate (R00660, EC 2.5.1.7). Catalysed by UDP-N-acetylglucosamine 1-carboxyvinyltransferase: SZO_11600, SZO_13180.
* UDP-N-acetyl-3-(1-carboxyvinyl)-D-glucosamine => UDP-N-acetylmuramate. UDP-N-acetylmuramate + NAD+ <=> UDP-N-acetyl-3-(1-carboxyvinyl)-D-glucosamine + NADH + H+ (R03191, EC 1.3.1.98). Catalysed by UDP-N-acetylmuramate dehydrogenase: SZO_09060.
* UDP-N-acetylmuramate => UDP-N-acetylmuramoyl-L-alanine. ATP + UDP-N-acetylmuramate + L-Alanine <=> ADP + Orthophosphate + UDP-N-acetylmuramoyl-L-alanine (R03193, EC 6.3.2.8). Catalysed by UDP-N-acetylmuramate--alanine ligase: SZO_03150.
* UDP-N-acetylmuramoyl-L-alanine => UDP-N-acetylmuramoyl-L-alanyl-D-glutamate. ATP + UDP-N-acetylmuramoyl-L-alanine + D-Glutamate <=> ADP + Orthophosphate + UDP-N-acetylmuramoyl-L-alanyl-D-glutamate (R02783, EC 6.3.2.9). Catalysed by UDP-N-acetylmuramoylalanine--D-glutamate ligase: SZO_14000.
* UDP-N-acetylmuramoyl-L-alanyl-D-glutamate => UDP-N-acetylmuramoyl-L-alanyl-gamma-D-glutamyl-L-lysine. ATP + UDP-N-acetylmuramoyl-L-alanyl-D-glutamate + L-Lysine <=> ADP + Orthophosphate + UDP-N-acetylmuramoyl-L-alanyl-gamma-D-glutamyl-L-lysine (R02786, EC 6.3.2.7). Catalysed by UDP-N-acetylmuramoyl-L-alanyl-D-glutamate-L-lysine ligase: SZO_03550.
* UDP-N-acetylmuramoyl-L-alanyl-gamma-D-glutamyl-L-lysine + D-Alanyl-D-alanine => UDPMurNAc(oyl-L-Ala-D-gamma-Glu-L-Lys-D-Ala-D-Ala). ATP + UDP-N-acetylmuramoyl-L-alanyl-gamma-D-glutamyl-L-lysine + D-Alanyl-D-alanine <=> ADP + Orthophosphate + UDPMurNAc(oyl-L-Ala-D-gamma-Glu-L-Lys-D-Ala-D-Ala) (R04573, EC 6.3.2.10). Catalysed by UDP-N-acetylmuramoyl-tripeptide--D-alanyl-D-alanine ligase: SZO_13540.
* UDPMurNAc(oyl-L-Ala-D-gamma-Glu-L-Lys-D-Ala-D-Ala) + di-trans,poly-cis-Undecaprenyl phosphate => MurAc(oyl-L-Ala-D-gamma-Glu-L-Lys-D-Ala-D-Ala)-diphospho-undecaprenol. UDPMurNAc(oyl-L-Ala-D-gamma-Glu-L-Lys-D-Ala-D-Ala) + di-trans,poly-cis-Undecaprenyl phosphate <=> UMP + MurAc(oyl-L-Ala-D-gamma-Glu-L-Lys-D-Ala-D-Ala)-diphospho-undecaprenol (R05629, EC 2.7.8.13). Catalysed by phospho-N-acetylmuramoyl-pentapeptide-transferase: SZO_03830.
* MurAc(oyl-L-Ala-D-gamma-Glu-L-Lys-D-Ala-D-Ala)-diphospho-undecaprenol => Undecaprenyl-diphospho-N-acetylmuramoyl-(N-acetylglucosamine)-L-alanyl-gamma-D-glutamyl-L-lysyl-D-alanyl-D-alanine. MurAc(oyl-L-Ala-D-gamma-Glu-L-Lys-D-Ala-D-Ala)-diphospho-undecaprenol + UDP-N-acetyl-alpha-D-glucosamine <=> Undecaprenyl-diphospho-N-acetylmuramoyl-(N-acetylglucosamine)-L-alanyl-gamma-D-glutamyl-L-lysyl-D-alanyl-D-alanine + UDP (R05662, EC 2.4.1.227). Catalysed by UDP-N-acetylglucosamine--N-acetylmuramyl-(pentapeptide) pyrophosphoryl-undecaprenol N-acetylglucosamine transferase: SZO_13990.
* Undecaprenyl-diphospho-N-acetylmuramoyl-(N-acetylglucosamine)-L-alanyl-gamma-D-glutamyl-L-lysyl-D-alanyl-D-alanine => Undecaprenyl-diphospho-N-acetylmuramoyl-(N-acetylglucosamine)-L-alanyl-D-isoglutaminyl-L-lysyl-D-alanyl-D-alanine. ATP + Undecaprenyl-diphospho-N-acetylmuramoyl-(N-acetylglucosamine)-L-alanyl-gamma-D-glutamyl-L-lysyl-D-alanyl-D-alanine + Ammonia <=> ADP + Orthophosphate + Undecaprenyl-diphospho-N-acetylmuramoyl-(N-acetylglucosamine)-L-alanyl-D-isoglutaminyl-L-lysyl-D-alanyl-D-alanine (R05030, EC 6.3.5.13). Catalysed by lipid II isoglutaminyl synthase (glutamine-hydrolysing): SZO_07450; lipid II isoglutaminyl synthase (glutamine-hydrolysing): SZO_07460.
* Undecaprenyl-diphospho-N-acetylmuramoyl-(N-acetylglucosamine)-L-alanyl-gamma-D-glutamyl-L-lysyl-D-alanyl-D-alanine => Undecaprenyl-diphospho-N-acetylmuramoyl-(N-acetylglucosamine)-L-alanyl-gamma-D-glutamyl-L-lysyl-(L-alanyl)-D-alanyl-D-alanine. L-Alanyl-tRNA + Undecaprenyl-diphospho-N-acetylmuramoyl-(N-acetylglucosamine)-L-alanyl-gamma-D-glutamyl-L-lysyl-D-alanyl-D-alanine <=> tRNA(Ala) + Undecaprenyl-diphospho-N-acetylmuramoyl-(N-acetylglucosamine)-L-alanyl-gamma-D-glutamyl-L-lysyl-(L-alanyl)-D-alanyl-D-alanine (R08779, EC 2.3.2.10). Catalysed by serine/alanine adding enzyme: SZO_09500, SZO_06490.
* Undecaprenyl-diphospho-N-acetylmuramoyl-(N-acetylglucosamine)-L-alanyl-gamma-D-glutamyl-L-lysyl-(L-alanyl)-D-alanyl-D-alanine => Undecaprenyl-diphospho-N-acetylmuramoyl-(N-acetylglucosamine)-L-alanyl-gamma-D-glutamyl-L-lysyl-(L-alanyl-L-alanyl)-D-alanyl-D-alanine. L-Alanyl-tRNA + Undecaprenyl-diphospho-N-acetylmuramoyl-(N-acetylglucosamine)-L-alanyl-gamma-D-glutamyl-L-lysyl-(L-alanyl)-D-alanyl-D-alanine <=> tRNA(Ala) + Undecaprenyl-diphospho-N-acetylmuramoyl-(N-acetylglucosamine)-L-alanyl-gamma-D-glutamyl-L-lysyl-(L-alanyl-L-alanyl)-D-alanyl-D-alanine (R08780, EC 2.3.2.-). Catalysed by alanine adding enzyme: SZO_06480.
* UDP-N-acetylmuramoyl-L-alanyl-gamma-D-glutamyl-meso-2,6-diaminopimelate + D-Alanyl-D-alanine => UDP-N-acetylmuramoyl-L-alanyl-D-glutamyl-6-carboxy-L-lysyl-D-alanyl-D-alanine. ATP + UDP-N-acetylmuramoyl-L-alanyl-gamma-D-glutamyl-meso-2,6-diaminopimelate + D-Alanyl-D-alanine <=> ADP + Orthophosphate + UDP-N-acetylmuramoyl-L-alanyl-D-glutamyl-6-carboxy-L-lysyl-D-alanyl-D-alanine (R04617, EC 6.3.2.10). Catalysed by UDP-N-acetylmuramoyl-tripeptide--D-alanyl-D-alanine ligase: SZO_13540.
* UDP-N-acetylmuramoyl-L-alanyl-D-glutamyl-6-carboxy-L-lysyl-D-alanyl-D-alanine + di-trans,poly-cis-Undecaprenyl phosphate => Undecaprenyl-diphospho-N-acetylmuramoyl-L-alanyl-D-glutamyl-meso-2,6-diaminopimeloyl-D-alanyl-D-alanine. UDP-N-acetylmuramoyl-L-alanyl-D-glutamyl-6-carboxy-L-lysyl-D-alanyl-D-alanine + di-trans,poly-cis-Undecaprenyl phosphate <=> UMP + Undecaprenyl-diphospho-N-acetylmuramoyl-L-alanyl-D-glutamyl-meso-2,6-diaminopimeloyl-D-alanyl-D-alanine (R05630, EC 2.7.8.13). Catalysed by phospho-N-acetylmuramoyl-pentapeptide-transferase: SZO_03830.
* Undecaprenyl-diphospho-N-acetylmuramoyl-L-alanyl-D-glutamyl-meso-2,6-diaminopimeloyl-D-alanyl-D-alanine => Undecaprenyl-diphospho-N-acetylmuramoyl-(N-acetylglucosamine)-L-alanyl-D-glutamyl-meso-2,6-diaminopimeloyl-D-alanyl-D-alanine. Undecaprenyl-diphospho-N-acetylmuramoyl-L-alanyl-D-glutamyl-meso-2,6-diaminopimeloyl-D-alanyl-D-alanine + UDP-N-acetyl-alpha-D-glucosamine <=> Undecaprenyl-diphospho-N-acetylmuramoyl-(N-acetylglucosamine)-L-alanyl-D-glutamyl-meso-2,6-diaminopimeloyl-D-alanyl-D-alanine + UDP (R05032, EC 2.4.1.227). Catalysed by UDP-N-acetylglucosamine--N-acetylmuramyl-(pentapeptide) pyrophosphoryl-undecaprenol N-acetylglucosamine transferase: SZO_13990.
* UDP-N-acetyl-3-(1-carboxyvinyl)-D-glucosamine => UDP-N-acetylmuramate. UDP-N-acetylmuramate + NADP+ <=> UDP-N-acetyl-3-(1-carboxyvinyl)-D-glucosamine + NADPH + H+ (R03192, EC 1.3.1.98). Catalysed by UDP-N-acetylmuramate dehydrogenase: SZO_09060.
* D-Alanine <=> D-Alanyl-D-alanine. ATP + 2 D-Alanine <=> ADP + Orthophosphate + D-Alanyl-D-alanine (R01150, EC 6.3.2.4). Catalysed by D-alanine-D-alanine ligase: SZO_13560.
* di-trans,poly-cis-Undecaprenol => di-trans,poly-cis-Undecaprenyl phosphate. ATP + di-trans,poly-cis-Undecaprenol <=> ADP + di-trans,poly-cis-Undecaprenyl phosphate (R05626, EC 2.7.1.66). Catalysed by undecaprenol kinase: SZO_05060.
* trans,trans-Farnesyl diphosphate => di-trans,poly-cis-Undecaprenyl diphosphate. trans,trans-Farnesyl diphosphate + 8 Isopentenyl diphosphate <=> di-trans,poly-cis-Undecaprenyl diphosphate + 8 Diphosphate (R06447, EC 2.5.1.31). Catalysed by undecaprenyl diphosphate synthase: SZO_01990.
* di-trans,poly-cis-Undecaprenyl diphosphate => di-trans,poly-cis-Undecaprenyl phosphate. di-trans,poly-cis-Undecaprenyl diphosphate + H2O <=> di-trans,poly-cis-Undecaprenyl phosphate + Orthophosphate (R05627, EC 3.6.1.27). Catalysed by undecaprenyl-diphosphatase: SZO_02660; undecaprenyl-diphosphatase: SZO_03430.

Other genes on the map:
* SZO_03950: putative penicillin-binding protein 1A [K05366; EC 2.4.99.28, 3.4.16.4]
* SZO_01380: penicillin-binding protein 2a [K12555; EC 2.4.99.28, 3.4.16.4]
* SZO_02760: putative D-alanyl-D-alanine carboxypeptidase [K07258; EC 3.4.16.4]
* SZO_02750: putative D-alanyl-D-alanine carboxypeptidase [K07258; EC 3.4.16.4]
* SZO_15820: putative D-alanyl-D-alanine carboxypeptidase [K07260; EC 3.4.17.14]
* SZO_00910: putative penicillin-binding protein 1B [K03693]
* SZO_13590: penicillin-binding protein 2b [K00687]
* SZO_03820: putative penicillin binding protein 2x [K12556]

Compounds on the reference map, across all species:
UDP-N-acetyl-alpha-D-glucosamine; D-Alanine; trans,trans-Farnesyl diphosphate; UDP-N-acetylmuramoyl-L-alanyl-D-glutamate; D-Alanyl-D-alanine; UDP-N-acetylmuramate; UDP-N-acetylmuramoyl-L-alanine; di-trans,poly-cis-Undecaprenyl diphosphate; UDP-N-acetyl-3-(1-carboxyvinyl)-D-glucosamine; UDPMurNAc(oyl-L-Ala-D-gamma-Glu-L-Lys-D-Ala-D-Ala); MurAc(oyl-L-Ala-D-gamma-Glu-L-Lys-D-Ala-D-Ala)-diphospho-undecaprenol; UDP-N-acetylmuramoyl-L-alanyl-gamma-D-glutamyl-meso-2,6-diaminopimelate; UDP-N-acetylmuramoyl-L-alanyl-D-glutamyl-6-carboxy-L-lysyl-D-alanyl-D-alanine; UDP-N-acetylmuramoyl-L-alanyl-gamma-D-glutamyl-L-lysine; Undecaprenyl-diphospho-N-acetylmuramoyl-(N-acetylglucosamine)-L-alanyl-gamma-D-glutamyl-L-lysyl-D-alanyl-D-alanine; Undecaprenyl-diphospho-N-acetylmuramoyl-(N-acetylglucosamine)-L-alanyl-D-isoglutaminyl-L-lysyl-D-alanyl-D-alanine; Undecaprenyl-diphospho-N-acetylmuramoyl-(N-acetylglucosamine)-L-alanyl-D-isoglutaminyl-L-lysyl-(glycyl)5-D-alanyl-D-alanine; Crosslinked peptidoglycan; Undecaprenyl-diphospho-N-acetylmuramoyl-L-alanyl-D-glutamyl-meso-2,6-diaminopimeloyl-D-alanyl-D-alanine; Undecaprenyl-diphospho-N-acetylmuramoyl-(N-acetylglucosamine)-L-alanyl-D-glutamyl-meso-2,6-diaminopimeloyl-D-alanyl-D-alanine; Undecaprenyl-diphospho-N-acetylmuramoyl-(N-acetylglucosamine)-L-alanyl-D-isoglutaminyl-L-lysyl-(glycyl)-D-alanyl-D-alanine; Undecaprenyl-diphospho-N-acetylmuramoyl-(N-acetylglucosamine)-L-alanyl-D-isoglutaminyl-L-lysyl-(glycyl)3-D-alanyl-D-alanine; Undecaprenyl-diphospho-N-acetylmuramoyl-(N-acetylglucosamine)-L-alanyl-gamma-D-glutamyl-L-lysyl-(L-alanyl-L-alanyl)-D-alanyl-D-alanine; Undecaprenyl-diphospho-N-acetylmuramoyl-(N-acetylglucosamine)-L-alanyl-gamma-D-glutamyl-L-lysyl-(L-alanyl)-D-alanyl-D-alanine; di-trans,poly-cis-Undecaprenyl phosphate; di-trans,poly-cis-Undecaprenol; UDP-N-acetyl-alpha-D-muramoyl-L-alanyl-L-glutamate

Related pathways:
* D-Amino acid metabolism; Amino sugar and nucleotide sugar metabolism; Terpenoid backbone biosynthesis
